Two-component system - Terricaulis silvestris
KEGG pathway tsv02020
Organism: Terricaulis silvestris (Prokaryotes > Bacteria > Alphaproteobacteria > Terricaulis)
The steps and any description are KEGG's general ones. This genome's genes are matched to them by orthology.
Class: Environmental Information Processing > Signal transduction

Interactions and regulation (reference wiring, genes placed by orthology)
Key: -> activation, -| inhibition, => induced expression, =| repressed expression, --- binding, -+- dissociation, ..> indirect effect, -/- lost interaction, ... state change.
Orthophosphate is linked to phoR_1 (relation type not given)
phoR_1 -> phoB (phosphorylation)
Potassium cation is linked to envZ_2 (relation type not given)
envZ_2 -> ompR_2 (phosphorylation)
D-Glucose 6-phosphate is linked to uhpC (relation type not given)
Potassium cation -> kdpD
kdpD -> kdpE (phosphorylation)
DSM104635_03829 [glnD] -> glnB_1
glnB_1 -> glnL
glnL -> ntrC_1 (phosphorylation)
ntrC_1 => glnA/puuA_1/puuA_2
Nitrogen is linked to glnL and phoR_2 (relation type not given)
phoR_2 -> glnG (phosphorylation)
Succinate/(S)-Malate/L-Aspartate is linked to dctB (relation type not given)
dctB -> dctD (phosphorylation)
dctD => dctA
yycG -> baeR (phosphorylation)
divJ -> pleD; divK_1/divK_3 (phosphorylation)
divK_1/divK_3 -> pleC_2
divK_1/divK_3 -| DSM104635_02503 [cckA] (indirect effect)
DSM104635_02503 [cckA] -> DSM104635_00806 [chpT] (phosphorylation)
DSM104635_00806 [chpT] -| ntrC_2 (phosphorylation)
DSM104635_00806 [chpT] -> ctrA (phosphorylation)
pleC_2 -> pleD (phosphorylation)
pleD is linked to 3',5'-Cyclic diGMP (relation type not given)
regB -> regA/DSM104635_00855 [regA] (phosphorylation)
regA/DSM104635_00855 [regA] => cycA/cycM; petA; fbcH_1; fbcH_2; appC; cydB

Genes
phoR_1 (DSM104635_00905): Alkaline phosphatase synthesis sensor protein PhoR [K07636; EC 2.7.13.3]
phoB (DSM104635_00908): Phosphate regulon transcriptional regulatory protein PhoB [K07657]
phoD_1 (DSM104635_00357): Alkaline phosphatase
precursor: alkaline phosphatase D [K01113; EC 3.1.3.1]
[EC:3.1.3.1]
pld_1 (DSM104635_01147): Phospholipase
phoD_2 (DSM104635_02412): Alkaline phosphatase
pld_2 (DSM104635_03985): Phospholipase
pstS_1 (DSM104635_01532): Phosphate-binding protein PstS precursor [K02040]
pstS_2 (DSM104635_03313): Phosphate-binding protein PstS precursor [K02040]
phoC (DSM104635_03334): Major phosphate-irrepressible acid phosphatase precursor [K09474; EC 3.1.3.2]
envZ_2 (DSM104635_01008): Osmolarity sensor protein EnvZ [K07638; EC 2.7.13.3]
ompR_2 (DSM104635_01011): Transcriptional regulatory protein OmpR [K07659]
degP1_2 (DSM104635_02426): putative periplasmic serine endoprotease DegP-like precursor [K04771; EC 3.4.21.107]
mucD_4 (DSM104635_02750): putative periplasmic serine endoprotease DegP-like precursor [K04771; EC 3.4.21.107]
htrA (DSM104635_03712): Putative serine protease HtrA [K04771; EC 3.4.21.107]
fliC (DSM104635_02682): A-type flagellin [K02406]
motA (DSM104635_00966): Chemotaxis protein MotA [K02556]
kdpD (DSM104635_00986): Sensor protein KdpD [K07646; EC 2.7.13.3]
kdpE (DSM104635_00987): KDP operon transcriptional regulatory protein KdpE [K07667]
ctaA (DSM104635_02119): Heme [K02259; EC 1.17.99.9]
dnaA_1 (DSM104635_00001): Chromosomal replication initiator protein DnaA [K02313]
mprF (DSM104635_03184): Phosphatidylglycerol lysyltransferase [K14205; EC 2.3.2.3]
yycG (DSM104635_03531): Sensor histidine kinase YycG [K14980; EC 2.7.13.3]
baeR (DSM104635_03532): Transcriptional regulatory protein BaeR [K14981]
ddpX (DSM104635_00989): D-alanyl-D-alanine dipeptidase [K08641; EC 3.4.13.22]
vanX (DSM104635_02016): D-alanyl-D-alanine dipeptidase [K08641; EC 3.4.13.22]
mcl2 (DSM104635_00250): (3S)-malyl-CoA thioesterase [K01644; EC 4.1.3.34]
DSM104635_00477: Citrate lyase subunit beta-like protein [K01644; EC 4.1.3.34]
uhpC (DSM104635_00355): Regulatory protein UhpC [K07783]
des (DSM104635_02735): Fatty acid desaturase [K10255; EC 1.14.19.23, 1.14.19.45]
DSM104635_00646: putative secreted protein [K27078]
DSM104635_00645: hypothetical protein [K07346]
caf1A (DSM104635_00644): F1 capsule-anchoring protein precursor [K07347]
DSM104635_02863: Flp pilus assembly protein, pilin Flp [K02651]
DSM104635_03299: Flp pilus assembly protein, pilin Flp [K02651]
DSM104635_03454: Flp pilus assembly protein, pilin Flp [K02651]
DSM104635_02865: Flp pilus assembly protein CpaB [K02279]
DSM104635_03453: Flp pilus assembly protein CpaB [K02279]
pulD (DSM104635_02866): Pullulanase secretion envelope PulD [K02280]
gspD (DSM104635_03452): Putative general secretion pathway protein
DSM104635_02868: cell division inhibitor MinD [K02282]
DSM104635_03447: helicase/secretion neighborhood CpaE-like protein [K02282]
DSM104635_02869: Putative conjugal transfer protein [K02283; EC 7.4.2.8]
DSM104635_03446: Putative conjugal transfer protein [K02283; EC 7.4.2.8]
DSM104635_02870: Flp pilus assembly protein TadB [K12510]
DSM104635_03445: type IV pilin biogenesis protein [K12510]
DSM104635_02871: Flp pilus assembly protein TadB [K12511]
DSM104635_03444: Flp pilus assembly protein TadB [K12511]
DSM104635_00647: helicase/secretion neighborhood TadE-like protein [K27080]
DSM104635_03829: PII uridylyl-transferase [K00990; EC 2.7.7.59]
glnB_1 (DSM104635_01947): Nitrogen regulatory protein P-II [K04751]
glnL (DSM104635_01991): Nitrogen regulation protein NR(II) [K07708; EC 2.7.13.3]
ntrC_1 (DSM104635_01990): Nitrogen assimilation regulatory protein [K07712]
glnA (DSM104635_01946): Glutamine synthetase 1 [K01915; EC 6.3.1.2]
puuA_1 (DSM104635_03666): Gamma-glutamylputrescine synthetase PuuA [K01915; EC 6.3.1.2]
puuA_2 (DSM104635_03675): Gamma-glutamylputrescine synthetase PuuA [K01915; EC 6.3.1.2]
phoR_2 (DSM104635_01989): Alkaline phosphatase synthesis sensor protein PhoR [K13598; EC 2.7.13.3]
glnG (DSM104635_01988): Nitrogen regulation protein NR(I) [K13599]
thlA (DSM104635_00419): Acetyl-CoA acetyltransferase [K00626; EC 2.3.1.9]
DSM104635_00478: putative acetyl-CoA acyltransferase [K00626; EC 2.3.1.9]
fadA_1 (DSM104635_00917): 3-ketoacyl-CoA thiolase [K00626; EC 2.3.1.9]
fadA_2 (DSM104635_01039): Putative acyltransferase [K00626; EC 2.3.1.9]
phbA (DSM104635_01185): Acetyl-CoA acetyltransferase [K00626; EC 2.3.1.9]
DSM104635_01697: acetyl-CoA acetyltransferase [K00626; EC 2.3.1.9]
dctB (DSM104635_00555): C4-dicarboxylate transport sensor protein DctB [K10125; EC 2.7.13.3]
dctD (DSM104635_00554): C4-dicarboxylate transport transcriptional regulatory protein DctD [K10126]
dctA (DSM104635_00556): C4-dicarboxylate transport protein [K11103]
rpoN2 (DSM104635_00293): RNA polymerase sigma-54 factor 2 [K03092]
cheR (DSM104635_00804): Chemotaxis protein methyltransferase [K00575; EC 2.1.1.80]
cheY_1 (DSM104635_00226): Chemotaxis protein CheY [K03413]
walR (DSM104635_00233): Transcriptional regulatory protein WalR [K03413]
cheY_2 (DSM104635_00682): Chemotaxis protein CheY [K03413]
cheY_3 (DSM104635_00687): Chemotaxis protein CheY [K03413]
mprA_1 (DSM104635_00805): Mycobacterial persistence regulator
cheY_5 (DSM104635_01282): Chemotaxis protein CheY [K03413]
pleC_2 (DSM104635_02419): Non-motile and phage-resistance protein [K07716; EC 2.7.13.3]
pleD (DSM104635_01549): Stalked cell differentiation-controlling protein [K02488; EC 2.7.7.65]
divJ (DSM104635_02447): Histidine protein kinase DivJ [K11357; EC 2.7.13.3]
divK_1 (DSM104635_01550): Polar-differentiation response regulator DivK [K11443]
divK_3 (DSM104635_02707): Polar-differentiation response regulator DivK [K11443]
DSM104635_02503: Blue-light-activated protein [K13587; EC 2.7.13.3]
DSM104635_00806: hypothetical protein [K13588]
ctrA (DSM104635_00397): Cell cycle response regulator CtrA [K13584]
ntrC_2 (DSM104635_03645): Nitrogen assimilation regulatory protein [K13589]
yiaO (DSM104635_03439): Extracytoplasmic solute receptor protein YiaO [K11688]
DSM104635_03440: TRAP-type C4-dicarboxylate transport system, small permease component [K11689]
siaT (DSM104635_03441): Neu5Ac permease [K11690]
zraR_1 (DSM104635_00406): Transcriptional regulatory protein ZraR [K10943]
crp (DSM104635_02625): cAMP regulatory protein [K10914]
regB (DSM104635_02243): Sensor histidine kinase RegB [K15011; EC 2.7.13.3]
DSM104635_00855: Response regulator consisting of a CheY-like receiver domain and a Fis-type HTH domain protein [K15012]
regA (DSM104635_02244): Response regulator PrrA [K15012]
petA (DSM104635_00715): Ubiquinol-cytochrome c reductase iron-sulfur subunit [K00411; EC 7.1.1.8]
fbcH_1 (DSM104635_00716): Cytochrome b/c1 [K00412]
fbcH_2 (DSM104635_00717): Cytochrome b/c1 [K00413]
cycA (DSM104635_01824): Cytochrome c2 precursor [K08738]
cycM (DSM104635_02878): Cytochrome c552 [K08738]
appC (DSM104635_03706): Cytochrome bd-II oxidase subunit 1 [K00425; EC 7.1.1.7]
cydB (DSM104635_03705): Cytochrome d ubiquinol oxidase subunit 2 [K00426; EC 7.1.1.7]
bepC (DSM104635_02954): Outer membrane efflux protein BepC precursor [K12340]
kpsD (DSM104635_00182): Polysialic acid transport protein KpsD precursor [K01991]
DSM104635_00190: polysaccharide export protein Wza [K01991]
DSM104635_00888: polysaccharide export protein Wza [K01991]
celH (DSM104635_02543): Endoglucanase H precursor [K01179; EC 3.2.1.4]
DSM104635_00340: fec operon regulator FecR [K07165]
